Tetrahydrofolate interconversion in Pseudomonas orientalis

Class: One-carbon metabolism. Proteins placed by automatic annotation (unreviewed entries).

Member: glycine hydroxymethyltransferase (EC 2.1.2.1). Genes: glyA (SAMN04490197_2849, A0A0R2ZSY4), glyA (SAMN04490197_3201, A0A1H2G2Y1)
  (6R)-5,10-methylene-5,6,7,8-tetrahydrofolate + glycine + H2O = (6S)-5,6,7,8-tetrahydrofolate + L-serine [RHEA:15481]
Member: methylenetetrahydrofolate reductase (NADH) (EC 1.5.1.54); methylenetetrahydrofolate reductase [NAD(P)H] (EC 1.5.1.20). Genes: SAMN04490197_3272 (A0A1H2G563)
  (6S)-5-methyl-5,6,7,8-tetrahydrofolate + NAD(+) = (6R)-5,10-methylene-5,6,7,8-tetrahydrofolate + NADH + H(+) [RHEA:19821]
Member: methylenetetrahydrofolate dehydrogenase (NADP(+)) (EC 1.5.1.5); methenyltetrahydrofolate cyclohydrolase (EC 3.5.4.9). Genes: folD (SAMN04490197_1521, A0A0R3A374)
  (6R)-5,10-methylene-5,6,7,8-tetrahydrofolate + NADP(+) = (6R)-5,10-methenyltetrahydrofolate + NADPH [RHEA:22812]
  (6R)-5,10-methenyltetrahydrofolate + H2O = (6R)-10-formyltetrahydrofolate + H(+) [RHEA:23700]
